Pathway: Lipopolysaccharide biosynthesis - Pedobacter aquae
KEGG pathway pej00540
Organism: Pedobacter aquae (Prokaryotes > Bacteria > Bacteroidota > Pedobacter)
The steps and any description are KEGG's general ones. This genome's genes are matched to them by orthology.
Class: Metabolism > Glycan biosynthesis and metabolism

KDO2-lipid A biosynthesis, Raetz pathway, LpxL-LpxM type (module M00060, partly present):
Step 1: UDP-N-acetyl-alpha-D-glucosamine => UDP-3-O-(3-hydroxytetradecanoyl)-N-acetylglucosamine. (3R)-3-Hydroxytetradecanoyl-[acyl-carrier protein] + UDP-N-acetyl-alpha-D-glucosamine <=> Acyl-carrier protein + UDP-3-O-(3-hydroxytetradecanoyl)-N-acetylglucosamine (R04567, EC 2.3.1.129). Catalysed by UDP-N-acetylglucosamine acyltransferase: lpxA (FYC62_13695).
Step 2: UDP-3-O-(3-hydroxytetradecanoyl)-N-acetylglucosamine => UDP-3-O-(3-hydroxytetradecanoyl)-D-glucosamine. UDP-3-O-(3-hydroxytetradecanoyl)-N-acetylglucosamine + H2O <=> UDP-3-O-(3-hydroxytetradecanoyl)-D-glucosamine + Acetate (R04587, EC 3.5.1.108). Catalysed by UDP-3-O-[3-hydroxymyristoyl] N-acetylglucosamine deacetylase / 3-hydroxyacyl-[acyl-carrier-protein] dehydratase: FYC62_13700.
Step 3: UDP-3-O-(3-hydroxytetradecanoyl)-D-glucosamine => UDP-2,3-bis(3-hydroxytetradecanoyl)glucosamine. UDP-3-O-(3-hydroxytetradecanoyl)-D-glucosamine + (3R)-3-Hydroxytetradecanoyl-[acyl-carrier protein] <=> UDP-2,3-bis(3-hydroxytetradecanoyl)glucosamine + Acyl-carrier protein (R04550, EC 2.3.1.191). Catalysed by UDP-3-O-[3-hydroxymyristoyl] glucosamine N-acyltransferase: lpxD (FYC62_13705).
Step 4: UDP-2,3-bis(3-hydroxytetradecanoyl)glucosamine => Lipid X. UDP-2,3-bis(3-hydroxytetradecanoyl)glucosamine + H2O <=> UMP + Lipid X (R04549, EC 3.6.1.54). Catalysed by UDP-2,3-diacylglucosamine hydrolase: FYC62_13000.
Step 5: UDP-2,3-bis(3-hydroxytetradecanoyl)glucosamine + Lipid X => Lipid A disaccharide. UDP-2,3-bis(3-hydroxytetradecanoyl)glucosamine + Lipid X <=> UDP + Lipid A disaccharide (R04606, EC 2.4.1.182). Catalysed by lipid-A-disaccharide synthase: lpxB (FYC62_08730).
Step 6: Lipid A disaccharide => 2,3,2'3'-Tetrakis(3-hydroxytetradecanoyl)-D-glucosaminyl-1,6-beta-D-glucosamine 1,4'-bisphosphate. ATP + Lipid A disaccharide <=> ADP + 2,3,2'3'-Tetrakis(3-hydroxytetradecanoyl)-D-glucosaminyl-1,6-beta-D-glucosamine 1,4'-bisphosphate (R04657, EC 2.7.1.130). Catalysed by tetraacyldisaccharide 4'-kinase: lpxK (FYC62_09535).
Step 7: 2,3,2'3'-Tetrakis(3-hydroxytetradecanoyl)-D-glucosaminyl-1,6-beta-D-glucosamine 1,4'-bisphosphate => 3-Deoxy-D-manno-octulosonyl-lipid IV(A). Reaction R04658. No gene is listed for this step.
Step 8: 3-Deoxy-D-manno-octulosonyl-lipid IV(A) => KDO2-lipid IVA. Reaction R05074. No gene is listed for this step.
Step 9: KDO2-lipid IVA => Lauroyl-KDO2-lipid IV(A). Dodecanoyl-[acyl-carrier protein] + KDO2-lipid IVA <=> Lauroyl-KDO2-lipid IV(A) + Acyl-carrier protein (R05146, EC 2.3.1.241). Catalysed by Kdo2-lipid IVA lauroyltransferase/acyltransferase: FYC62_05435.
Step 10: Lauroyl-KDO2-lipid IV(A) => KDO2-lipid A. Reaction R05075. No gene is listed for this step.

Further reactions:
* 4'-Dephosphorylated 1-PEtN-KDO-lipid A => H. pylori KDO-lipid A. 4'-Dephosphorylated 1-PEtN-KDO-lipid A + H2O <=> H. pylori KDO-lipid A + (R)-3-(Tetradecanoyloxy)hexadecanoic acid (R12204, EC 3.1.1.-). Catalysed by lipid A 3-O-deacylase: FYC62_02075.
* KDO2-lipid A => 3'-O-Deacylated KDO2-lipid A. KDO2-lipid A + H2O <=> 3'-O-Deacylated KDO2-lipid A + (R)-3-(Tetradecanoyloxy)tetradecanoic acid (R12196, EC 3.1.1.-). Catalysed by lipid A 3-O-deacylase: FYC62_02075.
* D-Arabinose 5-phosphate => 3-Deoxy-D-manno-octulosonate 8-phosphate. 3-Deoxy-D-manno-octulosonate 8-phosphate + Orthophosphate <=> Phosphoenolpyruvate + D-Arabinose 5-phosphate + H2O (R03254, EC 2.5.1.55). Catalysed by 2-dehydro-3-deoxyphosphooctonate aldolase (KDO 8-P synthase): kdsA (FYC62_05315).
* 3-Deoxy-D-manno-octulosonate 8-phosphate => 3-Deoxy-D-manno-octulosonate. 3-Deoxy-D-manno-octulosonate 8-phosphate + H2O <=> 3-Deoxy-D-manno-octulosonate + Orthophosphate (R03350, EC 3.1.3.45). Catalysed by 3-deoxy-D-manno-octulosonate 8-phosphate phosphatase (KDO 8-P phosphatase): FYC62_03330.
* 3-Deoxy-D-manno-octulosonate => CMP-3-deoxy-D-manno-octulosonate. CTP + 3-Deoxy-D-manno-octulosonate <=> Diphosphate + CMP-3-deoxy-D-manno-octulosonate (R03351, EC 2.7.7.38). Catalysed by 3-deoxy-manno-octulosonate cytidylyltransferase (CMP-KDO synthetase): kdsB (FYC62_07315).
* D-glycero-beta-D-manno-Heptose 1,7-bisphosphate => D-glycero-beta-D-manno-Heptose 1-phosphate. D-glycero-beta-D-manno-Heptose 1,7-bisphosphate + H2O <=> D-glycero-beta-D-manno-Heptose 1-phosphate + Orthophosphate (R05647, EC 3.1.3.82). Catalysed by D-glycero-D-manno-heptose 1,7-bisphosphate phosphatase: FYC62_04165.
* D-glycero-alpha-D-manno-Heptose 1,7-bisphosphate => D-glycero-alpha-D-manno-Heptose 1-phosphate. D-glycero-alpha-D-manno-Heptose 1,7-bisphosphate + H2O <=> D-glycero-alpha-D-manno-Heptose 1-phosphate + Orthophosphate (R09771, EC 3.1.3.83). Catalysed by D-glycero-D-manno-heptose 1,7-bisphosphate phosphatase: FYC62_04165.
* Octadecanoyl-[acyl-carrier protein] + H. pylori KDO2-lipid IVA <=> Stearoyl-KDO2-lipid IVA + Acyl-carrier protein (R12193, EC 2.3.1.-). Catalysed by Kdo2-lipid IVA lauroyltransferase/acyltransferase: FYC62_05435.
* D-Arabinose 5-phosphate <=> D-Ribulose 5-phosphate (R01530, EC 5.3.1.13). Catalysed by arabinose-5-phosphate isomerase: FYC62_05305.
